Homologous recombination - Halomonas cupida
KEGG pathway hck03440
Organism: Halomonas cupida (Prokaryotes > Bacteria > other Gammaproteobacteria > Halomonas)
The steps and any description are KEGG's general ones. This genome's genes are matched to them by orthology.
Class: Genetic Information Processing > Replication and repair

Genes
  recJ (MRB56_20505): (GenBank) single-stranded-DNA-specific exonuclease RecJ [K07462; EC 3.1.-.-]
  ssb (MRB56_01795): (GenBank) single-stranded DNA-binding protein [K03111]
  MRB56_15850: single-stranded DNA-binding protein [K03111]
  MRB56_22375: single-stranded DNA-binding protein [K03111]
  recF (MRB56_00015): (GenBank) DNA replication/repair protein RecF [K03629]
  recO (MRB56_13885): (GenBank) DNA repair protein RecO [K03584]
  recR (MRB56_14790): (GenBank) recombination mediator RecR [K06187]
  recA (MRB56_03515): (GenBank) recombinase RecA [K03553]
  polA (MRB56_21265): (GenBank) DNA polymerase I [K02335; EC 2.7.7.7]
  ruvA (MRB56_11635): (GenBank) Holliday junction branch migration protein RuvA [K03550]
  ruvB (MRB56_11630): (GenBank) Holliday junction branch migration DNA helicase RuvB [K03551; EC 5.6.2.4]
  ruvC (MRB56_11640): (GenBank) crossover junction endodeoxyribonuclease RuvC [K01159; EC 3.1.21.10]
  recG (MRB56_23825): (GenBank) ATP-dependent DNA helicase RecG [K03655; EC 5.6.2.4]
  recB (MRB56_18960): (GenBank) exodeoxyribonuclease V subunit beta [K03582; EC 3.1.11.5]
  recC (MRB56_18955): (GenBank) exodeoxyribonuclease V subunit gamma [K03583; EC 3.1.11.5]
  recD (MRB56_18965): (GenBank) exodeoxyribonuclease V subunit alpha [K03581; EC 3.1.11.5]
  dnaE (MRB56_03115): (GenBank) DNA polymerase III subunit alpha [K02337; EC 2.7.7.7]
  dnaN (MRB56_00010): (GenBank) DNA polymerase III subunit beta [K02338; EC 2.7.7.7]
  dnaX (MRB56_14800): (GenBank) DNA polymerase III subunit gamma/tau [K02343; EC 2.7.7.7]
  holA (MRB56_13500): (GenBank) DNA polymerase III subunit delta [K02340; EC 2.7.7.7]
  MRB56_14060: DNA polymerase III subunit delta' [K02341; EC 2.7.7.7]
  MRB56_03580: 3'-5' exonuclease [K02342; EC 2.7.7.7]
  MRB56_05165: 3'-5' exonuclease [K02342; EC 2.7.7.7]
  MRB56_08720: hypothetical protein [K02342; EC 2.7.7.7]
  dnaQ (MRB56_10785): (GenBank) DNA polymerase III subunit epsilon [K02342; EC 2.7.7.7]
  MRB56_19635: DNA polymerase III subunit chi [K02339; EC 2.7.7.7]
  MRB56_03410: primosomal protein N' [K04066; EC 5.6.2.4]
